Phytohormone action > auxin > conjugation and degradation > indole-3-acetic acid-amido synthetase
Lonicera japonica, MapMan bin assignment (PLAZA 5.0)

Identifier: 11.2.3.1
Parent bin: Phytohormone action > auxin > conjugation and degradation

Genes assigned to this bin (5):
Lj8A163T38, Lj7A85T49, Lj4A157T26, Lj5A216T101, Lj1A860T38
